Pathway: Taurine and hypotaurine metabolism - Oceanithermus profundus
KEGG pathway opr00430
Organism: Oceanithermus profundus (Prokaryotes > Bacteria > Deinococcota > Oceanithermus)
The steps and any description are KEGG's general ones. This genome's genes are matched to them by orthology.
Class: Metabolism > Metabolism of other amino acids

Reactions:
Acetyl phosphate <=> Acetate. ATP + Acetate <=> ADP + Acetyl phosphate (R00315, EC 2.7.2.1). Catalysed by acetate kinase: Ocepr_0961.
Taurine => 5-L-Glutamyl-taurine. (5-L-Glutamyl)-peptide + Taurine <=> Peptide + 5-L-Glutamyl-taurine (R01687, EC 2.3.2.2). Catalysed by gamma-glutamyltranspeptidase / glutathione hydrolase: Ocepr_0944.
L-Alanine <=> Pyruvate. L-Alanine + NAD+ + H2O <=> Pyruvate + Ammonia + NADH + H+ (R00396, EC 1.4.1.1). Catalysed by alanine dehydrogenase: Ocepr_1994.
